Organism: Homo sapiens
Evidence: text mining, prediction, high-throughput screens or automatic expansion of pathway diagrams; not curated as such by hand

Text-mined or predicted regulation:
- Transcription factors without a cited paper, each regulates transcription of [this gene product]: CTCF [PAZAR, DoRothEA confidence D]

Intercellular roles and location: intracellular, transmembrane, transmembrane predicted

Target: MINAR2
Identifier: P59773
Protein name: Major intrinsically disordered NOTCH2-binding receptor 1-like